# RNA biosynthesis > RNA polymerase II-dependent transcription > transcription initiation > TATA box-binding protein (TBP) regulation > NC2 regulator heterodimer > component alpha

Organism: Chenopodium quinoa
Source: MapMan bin assignment (PLAZA 5.0)

Genes assigned to this bin (2):
- AUR62032565
- AUR62031682

Identifier: 15.3.3.6.1.1
Parent bin: RNA biosynthesis > RNA polymerase II-dependent transcription > transcription initiation > TATA box-binding protein (TBP) regulation > NC2 regulator heterodimer
